Carbohydrate-active enzymes of one genome, by CAZy family (locus or protein name [GenBank protein]).
Glycoside Hydrolases (GH) in 32 proteins; GlycosylTransferases (GT) in 41 proteins; Polysaccharide Lyases (PL) in 1 proteins; Carbohydrate Esterases (CE) in 2 proteins; Auxiliary Activitys (AA) in 1 proteins; Carbohydrate-Binding Modules (CBM) in 7 proteins

GH3 (3): FH041_00800 (BglX) [QDC07566.1]; FH041_12640 (BglX) [QDC05714.1]; FH041_10035 (NagZ) [QDC05242.1]
GH13 (4): FH041_03460 [QDC04054.1]; FH041_03440 (TreS) [QDC04050.1]; FH041_07360 (TreS) [QDC04757.1]; FH041_03435 [QDC04049.1]
GH15 (2): FH041_08055 [QDC07632.1]; FH041_03490 [QDC04060.1]
GH17 (1): FH041_00965 [QDC07567.1]
GH19 (1): FH041_09725 [QDC05185.1]
GH23 (3): FH041_10100 [QDC05255.1]; FH041_22420 (MltF) [QDC07534.1]; FH041_09195 [QDC05095.1]
GH23+CBM50+CBM50 (1): FH041_02955 [QDC03963.1]
GH50 (1): FH041_12145 [QDC05617.1]
GH73 (1): FH041_01890 (FlgJ) [QDC03759.1]
GH77 (1): FH041_03465 (MalQ) [QDC04055.1]
GH102 (1): FH041_15550 [QDC06261.1]
GH103 (2): FH041_14745 (MltB) [QDC06107.1]; FH041_14710 [QDC06100.1]
GH104 (2): FH041_08780 [QDC05018.1]; FH041_06950 [QDC04680.1]
GH148 (1): FH041_06595 [QDC04621.1]
GH186 (1): FH041_15820 [QDC06312.1]
GHnc (3): FH041_17070 [QDC06535.1]; FH041_10745 (MltG) [QDC05366.1]; FH041_14740 [QDC06106.1]
GT1 (1): FH041_04995 [QDC04327.1]
GT2 (13): FH041_11450 [QDC05494.1]; FH041_06555 [QDC07613.1]; FH041_06540 [QDC04611.1]; FH041_18935 [QDC06893.1]; FH041_15815 (MdoH) [QDC06311.1]; FH041_06255 [QDC04557.1]; FH041_11460 [QDC05496.1]; FH041_11340 [QDC05475.1]; FH041_03310 [QDC04026.1]; FH041_13385 [QDC05853.1]; FH041_15375 [QDC06228.1]; FH041_11345 [QDC05476.1]; FH041_06565 [QDC04615.1]
GT2+GH17 (1): FH041_00280 [QDC03461.1]
GT4 (9): FH041_15380 [QDC06229.1]; FH041_06545 [QDC04612.1]; FH041_11360 [QDC05478.1]; FH041_15395 [QDC06231.1]; FH041_11295 [QDC05467.1]; FH041_12770 [QDC07660.1]; FH041_21315 [QDC07327.1]; FH041_19255 [QDC06954.1]; FH041_11300 [QDC05468.1]
GT4+GT4 (1): FH041_11470 [QDC05498.1]
GT5 (1): FH041_03475 (GlgA) [QDC04057.1]
GT9 (2): FH041_19245 (WaaF) [QDC06952.1]; FH041_19250 (WaaC) [QDC06953.1]
GT19 (1): FH041_00395 [QDC03484.1]
GT26 (1): FH041_06535 [QDC04610.1]
GT28 (1): FH041_13085 (MurG) [QDC05798.1]
GT30 (1): FH041_15320 [QDC06217.1]
GT35 (1): FH041_15900 [QDC06326.1]
GT51 (4): FH041_20390 (PbpC) [QDC07162.1]; FH041_18675 (MtgA) [QDC06843.1]; FH041_18790 [QDC06866.1]; FH041_13895 (MrcB) [QDC05947.1]
GT104 (1): FH041_11085 (EarP) [QDC05426.1]
GT119 (2): FH041_13090 (FtsW) [QDC05799.1]; FH041_14750 (RodA) [QDC06108.1]
GT121 (1): FH041_15360 [QDC06225.1]
PL5 (1): FH041_13415 [QDC05859.1]
CE4 (1): FH041_02305 (PuuE) [QDC03841.1]
CE11 (1): FH041_13055 [QDC05792.1]
AA10 (1): FH041_13670 [QDC05907.1]
CBM48+GH13 (3): FH041_03470 (TreZ) [QDC04056.1]; FH041_03445 (GlgB) [QDC04051.1]; FH041_03450 (GlgX) [QDC04052.1]
CBM50 (3): FH041_16260 (LysM) [QDC06391.1]; FH041_15185 [QDC06191.1]; FH041_00480 [QDC03501.1]

The entry described above is Pseudomonas sp. SWI7.